Glycerol degradation via glycerol kinase pathway in Viridibacillus arenosi FSL R5-213

Class: Polyol metabolism. Proteins placed by automatic annotation (unreviewed entries).

Sub-pathway: sn-glycerol 3-phosphate from glycerol
Step 1 of 1: glycerol kinase (EC 2.7.1.30). Genes: glpK (C176_13347, W4ES91)
  glycerol + ATP = sn-glycerol 3-phosphate + ADP + H(+) [RHEA:21644]

Sub-pathway: glycerone phosphate from sn-glycerol 3-phosphate (anaerobic route)
Step 1 of 1: glycerol-3-phosphate dehydrogenase (EC 1.1.5.3). Genes: C176_10917 (W4EZB1), C176_02149 (W4F5G7)
  a quinone + sn-glycerol 3-phosphate = dihydroxyacetone phosphate + a quinol [RHEA:18977]
